Hydrogen sulfide biosynthesis in Trichophyton soudanense CBS 452.61

Class: Sulfur metabolism. Proteins placed by automatic annotation (unreviewed entries).

Sub-pathway: sulfite from sulfate
Step 1 of 3: sulfate adenylyltransferase (EC 2.7.7.4); adenylyl-sulfate kinase (EC 2.7.1.25). Genes: MET3 (H105_07132, A0A022XK41)
  sulfate + ATP + H(+) = adenosine 5'-phosphosulfate + diphosphate [RHEA:18133]
  adenosine 5'-phosphosulfate + ATP = 3'-phosphoadenylyl sulfate + ADP + H(+) [RHEA:24152]
Step 2 of 3: adenylyl-sulfate kinase (EC 2.7.1.25). Genes: H105_07132 (A0A022XJQ1), H105_00804 (A0A022Y5H3)
  adenosine 5'-phosphosulfate + ATP = 3'-phosphoadenylyl sulfate + ADP + H(+) [RHEA:24152]
